Gluconeogenesis in Rissa tridactyla

Class: Carbohydrate biosynthesis. Proteins placed by automatic annotation (unreviewed entries).

Member: phosphoenolpyruvate carboxykinase (GTP) (EC 4.1.1.32). Genes: Pck1 (RISTRI_R03656, A0A7L3SL28)
  oxaloacetate + GTP = phosphoenolpyruvate + GDP + CO2 [RHEA:10388]
  L-seryl-[protein] + GTP = O-phospho-L-seryl-[protein] + GDP + H(+) [RHEA:64020]
Member: fructose-bisphosphatase (EC 3.1.3.11). Genes: Fbp1 (RISTRI_R01236, A0A7L3TGG9), Fbp2 (RISTRI_R01237, A0A7L3TGI5)
  beta-D-fructose 1,6-bisphosphate + H2O = beta-D-fructose 6-phosphate + phosphate [RHEA:11064]
Member: glucose-6-phosphatase (EC 3.1.3.9). Genes: G6pc2 (RISTRI_R08980, A0A7L3SDQ6), G6pc (RISTRI_R00780, A0A7L3SZW7)
  D-glucose 6-phosphate + H2O = D-glucose + phosphate [RHEA:16689]
Member: triose-phosphate isomerase (EC 5.3.1.1); methylglyoxal synthase (EC 4.2.3.3). Genes: Tpi1 (RISTRI_R11412, A0A7L3TAL1)
  D-glyceraldehyde 3-phosphate = dihydroxyacetone phosphate [RHEA:18585]
  dihydroxyacetone phosphate = methylglyoxal + phosphate [RHEA:17937]
